TRNA-queuosine biosynthesis in Segatella copri

Class: tRNA modification. Proteins placed by automatic annotation (unreviewed entries).

Member: preQ1 synthase (EC 1.7.1.13). Genes: queF (F7D20_10665, A0A6A7WD45)
  7-aminomethyl-7-carbaguanine + 2 NADP(+) = 7-cyano-7-carbaguanine + 2 NADPH + 3 H(+) [RHEA:13409]
Member: tRNA-guanosine(34) preQ1 transglycosylase (EC 2.4.2.29). Genes: tgt (F7D20_04195, A0A6A7W9R5)
  7-aminomethyl-7-carbaguanine + guanosine(34) in tRNA = 7-aminomethyl-7-carbaguanosine(34) in tRNA + guanine [RHEA:24104]
Member: epoxyqueuosine reductase (EC 1.17.99.6). Genes: queH (F7D20_06830, A0A6A7WB47)
  epoxyqueuosine(34) in tRNA + AH2 = queuosine(34) in tRNA + A + H2O [RHEA:32159]
